Alpha-glycerophosphate cycle in Amblyomma cajennense

Class: Phospholipid metabolism. Proteins placed by automatic annotation (unreviewed entries).

Member: glycerol-3-phosphate dehydrogenase (NAD(+)) (EC 1.1.1.8). Genes: A0A023FLU5
  sn-glycerol 3-phosphate + NAD(+) = dihydroxyacetone phosphate + NADH + H(+) [RHEA:11092]
